Organism: Candidatus Roseilinea, genome GCA_025998955.1 (Chloroflexota); 9 of 10 orthologous groups of one pathway present.

- PyrB, Asparta (COG0540; Hte carbamoyltransferase, catalytic subunit): KatS3mg053_1156 (BCX03218.1, 313 aa)
- AllB, Dihydroorotase (COG0044; EC 3.5.2.3): KatS3mg053_0860 (BCX02922.1, 493 aa), KatS3mg053_1967 (BCX04029.1, 461 aa), KatS3mg053_2658 (BCX04720.1, 458 aa)
- PyrD, Dihydroorotate dehydrogenase (COG0167; EC 1.3.5.2): KatS3mg053_2053 (BCX04115.1, 356 aa), KatS3mg053_2381 (BCX04443.1, 333 aa)
- PyrE, Orotate phosphoribosyltransferase (COG0461; EC 2.4.2.10): KatS3mg053_2379 (BCX04441.1, 204 aa)
- PyrF, Orotidine-5'-phosphate decarboxylase (COG0284; EC 4.1.1.23): KatS3mg053_2378 (BCX04440.1, 286 aa)
- Adk, Adenylate kinase (COG0563; EC 2.7.4.3): KatS3mg053_0300 (BCX02362.1, 220 aa)
- PyrH, Uridylate kinase (COG0528; EC 2.7.4.22): KatS3mg053_2553 (BCX04615.1, 240 aa)
- Ndk, Nucleoside diphosphate kinase (COG0105; EC 2.7.4.6): KatS3mg053_0824 (BCX02886.1, 149 aa)
- PyrG, CTP synthase (UTP-ammonia lyase) (COG0504; EC 6.3.4.2): KatS3mg053_2894 (BCX04956.1, 574 aa)
Not found in this genome: PyrC (COG0418)

Pathway or system: Pyrimidine biosynthesis.
